# Protein modification > phosphorylation > CAMK protein kinase superfamily > protein kinase (CCaMK)

Organism: Solanum lycopersicum
Source: MapMan bin assignment (PLAZA 5.0)

Genes assigned to this bin (1):
- LOC101249495 (calcium and calcium/calmodulin-dependent serine/threonine-protein kinase-like)

Identifier: 18.4.5.8
Parent bin: Protein modification > phosphorylation > CAMK protein kinase superfamily
